Triacylglycerol biosynthesis in Klenkia soli

Class: Glycerolipid metabolism. Proteins placed by automatic annotation (unreviewed entries).

Member: diacylglycerol O-acyltransferase (EC 2.3.1.20). Genes: SAMN05660199_01403 (A0A1H0HB02)
  an acyl-CoA + a 1,2-diacyl-sn-glycerol = a triacyl-sn-glycerol + CoA [RHEA:10868]
